Gut microbiome atlas model msp_0095: Starch and sucrose metabolism
Organism: unclassified Ruminococcaceae (metagenomic species pangenome msp_0095)
19 reactions.
The model file names no subsystems; reactions are grouped by the subsystem or pathway that their identifiers have in BiGG, VMH, KEGG or MetaCyc, so a group may be only a fragment of its pathway.

1. beta-D-Glucoside glucohydrolase, EC 3.2.1.21
   H2O + CELB → 2 beta-D-Glucose  (cytosol)

2. 1,4-beta-D-Glucan glucohydrolase, EC 3.2.1.74, 3.2.1.21
   H2O + CELB → 2 D-Glucose  (cytosol)

3. Amylomaltase (maltotriose), EC 2.4.1.25
   Maltose + Amylotriose ⇌ D-Glucose + Maltotetraose  (cytosol)

4. Amylomaltase (maltotetraose), EC 2.4.1.25
   Maltose + Maltotetraose ⇌ D-Glucose + Maltopentaose  (cytosol)

5. Amylomaltase (maltopentaose), EC 2.4.1.25
   Maltose + Maltopentaose ⇌ D-Glucose + Maltohexaose  (cytosol)

6. UDPglucuronate 4-epimerase, EC 5.1.3.6
   UDPglucuronate ⇌ UDPgalacturonate  (cytosol)

7. beta-D-Glucose 1-phosphate 1,6-phosphomutase, EC 5.4.2.6
   beta-D-Glucose 1-phosphate ⇌ beta-D-Glucose 6-phosphate  (cytosol)

8. Protein-N(pai)-phosphohistidine:sugar N(pai)-phosphotransferase, EC 2.7.1.69
   H+ + Sucrose + Protein N-pros-phosphohistidine → 6-Phosphosucrose + Protein histidine  (cytosol)

9. 1,4-alpha-D-Glucan:orthophosphate alpha-D-glucosyltransferase, EC 2.4.1.1
   Phosphate + H+ + Starch ⇌ Glucose-1-phosphate + Amylose  (cytosol)

10. ATP:alpha-D-glucose-1-phosphate adenyltransferase, EC 2.7.7.27
   ATP + Glucose-1-phosphate ⇌ PPi + ADPglucose  (cytosol)

11. CTP:D-glucose-1-phosphate cytidylyltransferase, EC 2.7.7.33
   CTP + Glucose-1-phosphate ⇌ PPi + CDP-glucose  (cytosol)

12. Cyclomaltodextrin dextrin-hydrolase (decyclizing), EC 3.2.1.54
   H2O + Cyclomaltodextrin → Maltodextrin  (cytosol)

13. D-Glucoside glucohydrolase, EC 3.2.1.21
   H2O + D-Glucoside → D-Glucose + ROH  (cytosol)

14. 1,4-alpha-D-Glucan maltohydrolase, EC 3.2.1.2
   Starch → 4 D-Glucose + Maltose  (cytosol)

15. alpha-D-Glucoside glucohydrolase, EC 3.2.1.20
   H2O + Maltose → 2 D-Glucose  (cytosol)

16. Maltose alpha-D-glucosylmutase, EC 5.4.99.16
   Maltose ⇌ TRHL  (cytosol)

17. rxn11965, EC 2.7.1.69
   H+ + TRHL + Protein N-pros-phosphohistidine → Trehalose 6-phosphate + Protein histidine  (cytosol)

18. Trehalose-6-phosphate phosphohydrolase, EC 3.1.3.12
   H2O + Trehalose 6-phosphate → Phosphate + H+ + TRHL  (cytosol)

19. Protein-N(pai)-phosphohistidine:sugar N(pai)-phosphotransferase, EC 2.7.1.69
   H+ + Maltose + Protein N-pros-phosphohistidine → maltose-6-phosphate + Protein histidine  (cytosol)